NAD(+) biosynthesis in Caldicellulosiruptor owensensis OL

Class: Cofactor biosynthesis. Proteins placed by automatic annotation (unreviewed entries).

Sub-pathway: iminoaspartate from L-aspartate (oxidase route)
Step 1 of 1: L-aspartate oxidase (EC 1.4.3.16). Genes: Calow_1004 (E4Q6Y4)
  L-aspartate + O2 = iminosuccinate + H2O2 [RHEA:25876]

Sub-pathway: quinolinate from iminoaspartate
Step 1 of 1: quinolinate synthase (EC 2.5.1.72). Genes: Calow_1003 (E4Q6Y3)
  iminosuccinate + dihydroxyacetone phosphate = quinolinate + phosphate + 2 H2O + H(+) [RHEA:25888]

Sub-pathway: nicotinate D-ribonucleotide from quinolinate
Step 1 of 1: nicotinate-nucleotide diphosphorylase (carboxylating) (EC 2.4.2.19). Genes: Calow_1005 (E4Q6Y5)
  nicotinate beta-D-ribonucleotide + CO2 + diphosphate = quinolinate + 5-phospho-alpha-D-ribose 1-diphosphate + 2 H(+) [RHEA:12733]

Sub-pathway: deamido-NAD(+) from nicotinate D-ribonucleotide
Step 1 of 1: nicotinate-nucleotide adenylyltransferase (EC 2.7.7.18). Genes: nadD (Calow_1041, E4Q145)
  nicotinate beta-D-ribonucleotide + ATP + H(+) = deamido-NAD(+) + diphosphate [RHEA:22860]

Sub-pathway: NAD(+) from deamido-NAD(+) (L-Gln route)
Step 1 of 1: NAD(+) synthase (glutamine-hydrolyzing) (EC 6.3.5.1). Genes: nadE (Calow_0159, E4Q2L3)
  deamido-NAD(+) + L-glutamine + ATP + H2O = L-glutamate + AMP + diphosphate + NAD(+) + H(+) [RHEA:24384]
